Organism: Bipolaris zeicola 26-R-13. Proteins placed by automatic annotation (unreviewed entries).

Sub-pathway: CTP from UDP
Step 2 of 2: CTP synthase (glutamine hydrolyzing) (EC 6.3.4.2). Genes: COCCADRAFT_10110 (W6XJD5)
  UTP + L-glutamine + ATP + H2O = CTP + L-glutamate + ADP + phosphate + 2 H(+) [RHEA:26426]

Pathway: CTP biosynthesis via de novo pathway (pyrimidine metabolism) in Bipolaris zeicola 26-R-13.
